Disease: Myopathy with Lactic Acidosis, Hereditary
Species: Mus musculus
Database: Rat Genome Database disease ontology annotations
Description: Hereditary myopathy with lactic acidosis is an autosomal recessive muscular disorder characterized by childhood onset of exercise intolerance with muscle tenderness, cramping, dyspnea, and palpitations. Biochemical features include lactic acidosis and, rarely, rhabdomyolysis. It is a chronic disorder with remission and exacerbation of the muscle phenotype. yopathy with lactic acidosis, also known as Swedish type myopathy with exercise intolerance, is caused by homozygous or compound heterozygous mutation in the ISCU gene, encoding the iron-sulfur cluster scaffold protein, on chromosome 12q24. (OMIM)
Identifier: DOID:9006323
Synonyms: HEREDITARY MYOPATHY WITH LACTIC ACIDOSIS DUE TO ISCU DEFICIENCY; HML; Iron-Sulfur Cluster Deficiency Myopathy; ISCU-RELATED CONDITION; Myoglobinuria due to Abnormal Glycolysis; Myopathy with Deficiency of Iron-Sulfur Cluster Assembly Enzyme
Parent terms: is a muscular disease; is a lactic acidosis
Evidence codes: ISO sequence orthology

Genes annotated directly (1):
- Iscu (iron-sulfur cluster assembly enzyme): ISO from CTD; ISO from OMIM; ISO from ClinVar PMID:18296749
